Organism: Cryptotermes secundus. Proteins placed by automatic annotation (unreviewed entries).

Sub-pathway: L-glutamate from L-proline
Step 2 of 2: L-glutamate gamma-semialdehyde dehydrogenase (EC 1.2.1.88). Genes: aldh4a1 (B7P43_G10924, A0A2J7Q9V9)
  L-glutamate 5-semialdehyde + NAD(+) + H2O = L-glutamate + NADH + 2 H(+) [RHEA:30235]

Pathway: L-proline degradation into L-glutamate (amino-acid degradation) in Cryptotermes secundus.
